Organism: Homo sapiens
Evidence: text mining, prediction, high-throughput screens or automatic expansion of pathway diagrams; not curated as such by hand

Text-mined or predicted regulation:
HIF1A (Hypoxia-inducible factor 1-alpha) regulates transcription of [this gene product] [HTRIdb, PAZAR, DoRothEA confidence D; PMID 19828020]
Transcription factors without a cited paper, each regulates transcription of [this gene product]: CEBPZ [ReMap, DoRothEA confidence D]; E2F4, ETS1, FOS, FOXP1, HNF4A [PAZAR, DoRothEA confidence D]; PBX3 [ENCODE-proximal]

Target: ANKZF1
Identifier: Q9H8Y5
Protein name: tRNA endonuclease ANKZF1